Subunit: ZNF254
Organism: Homo sapiens

Predicted complexes listed under this subunit:
ZNF254, ZNF479 [hu.MAP2, hu.MAP3]